3-deoxy-D-manno-octulosonate biosynthesis in Parasedimentitalea huanghaiensis

Class: Carbohydrate biosynthesis. Proteins placed by automatic annotation (unreviewed entries).

Sub-pathway: 3-deoxy-D-manno-octulosonate from D-ribulose 5-phosphate
Step 2 of 3: 3-deoxy-8-phosphooctulonate synthase (EC 2.5.1.55). Genes: kdsA (GO984_09560, A0A6L6WFL2)
  D-arabinose 5-phosphate + phosphoenolpyruvate + H2O = 3-deoxy-alpha-D-manno-2-octulosonate-8-phosphate + phosphate [RHEA:14053]
